Isopentenyl diphosphate biosynthesis via DXP pathway in Trinickia caryophylli

Class: Isoprenoid biosynthesis. Proteins placed by automatic annotation (unreviewed entries).

Sub-pathway: isopentenyl diphosphate from 1-deoxy-D-xylulose 5-phosphate
Step 1 of 6: 1-deoxy-D-xylulose-5-phosphate reductoisomerase (EC 1.1.1.267). Genes: dxr (SAMN06295900_103327, A0A1X7DK75)
  2-C-methyl-D-erythritol 4-phosphate + NADP(+) = 1-deoxy-D-xylulose 5-phosphate + NADPH + H(+) [RHEA:13717]
Step 2 of 6: 2-C-methyl-D-erythritol 4-phosphate cytidylyltransferase (EC 2.7.7.60). Genes: ispD (SAMN06295900_103428, A0A1X7DNY6)
  2-C-methyl-D-erythritol 4-phosphate + CTP + H(+) = 4-CDP-2-C-methyl-D-erythritol + diphosphate [RHEA:13429]
Step 3 of 6: 4-(cytidine 5'-diphospho)-2-C-methyl-D-erythritol kinase (EC 2.7.1.148). Genes: ispE (SAMN06295900_106158, A0A1X7ES08)
  4-CDP-2-C-methyl-D-erythritol + ATP = 4-CDP-2-C-methyl-D-erythritol 2-phosphate + ADP + H(+) [RHEA:18437]
Step 4 of 6: 2-C-methyl-D-erythritol 2,4-cyclodiphosphate synthase (EC 4.6.1.12). Genes: ispF (SAMN06295900_103429, A0A1X7DMM5)
  4-CDP-2-C-methyl-D-erythritol 2-phosphate = 2-C-methyl-D-erythritol 2,4-cyclic diphosphate + CMP [RHEA:23864]
Step 5 of 6: (E)-4-hydroxy-3-methylbut-2-enyl-diphosphate synthase (flavodoxin) (EC 1.17.7.3). Genes: ispG (SAMN06295900_112121, A0A1X7FYS5)
  (2E)-4-hydroxy-3-methylbut-2-enyl diphosphate + oxidized [flavodoxin] + H2O + 2 H(+) = 2-C-methyl-D-erythritol 2,4-cyclic diphosphate + reduced [flavodoxin] [RHEA:43604]
Step 6 of 6: 4-hydroxy-3-methylbut-2-enyl diphosphate reductase (EC 1.17.7.4). Genes: ispH (SAMN06295900_12032, A0A1X7H2R8)
  isopentenyl diphosphate + 2 oxidized [2Fe-2S]-[ferredoxin] + H2O = (2E)-4-hydroxy-3-methylbut-2-enyl diphosphate + 2 reduced [2Fe-2S]-[ferredoxin] + 2 H(+) [RHEA:24488]
  dimethylallyl diphosphate + 2 oxidized [2Fe-2S]-[ferredoxin] + H2O = (2E)-4-hydroxy-3-methylbut-2-enyl diphosphate + 2 reduced [2Fe-2S]-[ferredoxin] + 2 H(+) [RHEA:24825]
Step 6 of 6: 4-hydroxy-3-methylbut-2-enyl diphosphate reductase (EC 1.17.7.4). Genes: ispH (SAMN06295900_11390, A0A1X7G3B0)
  dimethylallyl diphosphate + 2 oxidized [2Fe-2S]-[ferredoxin] + H2O = (2E)-4-hydroxy-3-methylbut-2-enyl diphosphate + 2 reduced [2Fe-2S]-[ferredoxin] + 2 H(+) [RHEA:24825]
  isopentenyl diphosphate + 2 oxidized [2Fe-2S]-[ferredoxin] + H2O = (2E)-4-hydroxy-3-methylbut-2-enyl diphosphate + 2 reduced [2Fe-2S]-[ferredoxin] + 2 H(+) [RHEA:24488]
